A KEGG organism pathway
Organism: Candidatus Riesia sp. GBBU (Prokaryotes > Bacteria > Enterobacteria > Riesia)
The steps and any description are KEGG's general ones. This genome's genes are matched to them by orthology.
Only part of this genome's gene assignments is listed here.

Reaction sequence 1:
(1) Acetyl-[acyl-carrier protein] + Malonyl-[acyl-carrier protein] => Acetoacetyl-[acp]. Acetyl-[acyl-carrier protein] + Malonyl-[acyl-carrier protein] <=> Acetoacetyl-[acp] + CO2 + Acyl-carrier protein (R04355, EC 2.3.1.41). Catalysed by 3-oxoacyl-[acyl-carrier-protein] synthase I: AOQ88_01900.
(2) Acetoacetyl-[acp] <=> (3R)-3-Hydroxybutanoyl-[acyl-carrier protein]. (3R)-3-Hydroxybutanoyl-[acyl-carrier protein] + NADP+ <=> Acetoacetyl-[acp] + NADPH + H+ (R04533, EC 1.1.1.100). Catalysed by 3-oxoacyl-[acyl-carrier protein] reductase: fabG (AOQ88_01425).
(3) (3R)-3-Hydroxybutanoyl-[acyl-carrier protein] <=> But-2-enoyl-[acyl-carrier protein]. (3R)-3-Hydroxybutanoyl-[acyl-carrier protein] <=> But-2-enoyl-[acyl-carrier protein] + H2O (R04428, EC 4.2.1.59). Catalysed by 3-hydroxyacyl-[acyl-carrier protein] dehydratase / trans-2-decenoyl-[acyl-carrier protein] isomerase: AOQ88_01790.
(4) But-2-enoyl-[acyl-carrier protein] <=> Butyryl-[acp]. Butyryl-[acp] + NAD+ <=> But-2-enoyl-[acyl-carrier protein] + NADH + H+ (R04429, EC 1.3.1.9). Catalysed by enoyl-[acyl-carrier protein] reductase I: AOQ88_00355. Alternatively: Butyryl-[acp] + NADP+ <=> But-2-enoyl-[acyl-carrier protein] + NADPH + H+ (R04430, EC 1.3.1.10). Catalysed by enoyl-[acyl-carrier protein] reductase I: AOQ88_00355.
(5) Butyryl-[acp] + Malonyl-[acyl-carrier protein] => 3-Oxohexanoyl-[acp]. Butyryl-[acp] + Malonyl-[acyl-carrier protein] <=> 3-Oxohexanoyl-[acp] + CO2 + Acyl-carrier protein (R04952, EC 2.3.1.41). Catalysed by 3-oxoacyl-[acyl-carrier-protein] synthase I: AOQ88_01900.
(6) 3-Oxohexanoyl-[acp] <=> (3R)-3-Hydroxyhexanoyl-[acyl-carrier protein]. (3R)-3-Hydroxyhexanoyl-[acyl-carrier protein] + NADP+ <=> 3-Oxohexanoyl-[acp] + NADPH + H+ (R04953, EC 1.1.1.100). Catalysed by 3-oxoacyl-[acyl-carrier protein] reductase: fabG.
(7) (3R)-3-Hydroxyhexanoyl-[acyl-carrier protein] <=> trans-Hex-2-enoyl-[acp]. (3R)-3-Hydroxyhexanoyl-[acyl-carrier protein] <=> trans-Hex-2-enoyl-[acp] + H2O (R04954, EC 4.2.1.59). Catalysed by 3-hydroxyacyl-[acyl-carrier protein] dehydratase / trans-2-decenoyl-[acyl-carrier protein] isomerase: AOQ88_01790.
(8) trans-Hex-2-enoyl-[acp] <=> Hexanoyl-[acp]. Hexanoyl-[acp] + NAD+ <=> trans-Hex-2-enoyl-[acp] + NADH + H+ (R04955, EC 1.3.1.9). Catalysed by enoyl-[acyl-carrier protein] reductase I: AOQ88_00355. Alternatively: Hexanoyl-[acp] + NADP+ <=> trans-Hex-2-enoyl-[acp] + NADPH + H+ (R04956, EC 1.3.1.10). Catalysed by enoyl-[acyl-carrier protein] reductase I: AOQ88_00355.
(9) Hexanoyl-[acp] + Malonyl-[acyl-carrier protein] => 3-Oxooctanoyl-[acp]. Hexanoyl-[acp] + Malonyl-[acyl-carrier protein] <=> 3-Oxooctanoyl-[acp] + CO2 + Acyl-carrier protein (R04957, EC 2.3.1.41). Catalysed by 3-oxoacyl-[acyl-carrier-protein] synthase I: AOQ88_01900.
(10) 3-Oxooctanoyl-[acp] <=> (3R)-3-Hydroxyoctanoyl-[acyl-carrier protein]. (3R)-3-Hydroxyoctanoyl-[acyl-carrier protein] + NADP+ <=> 3-Oxooctanoyl-[acp] + NADPH + H+ (R04536, EC 1.1.1.100). Catalysed by 3-oxoacyl-[acyl-carrier protein] reductase: fabG.
(11) (3R)-3-Hydroxyoctanoyl-[acyl-carrier protein] <=> trans-Oct-2-enoyl-[acp]. (3R)-3-Hydroxyoctanoyl-[acyl-carrier protein] <=> trans-Oct-2-enoyl-[acp] + H2O (R04537, EC 4.2.1.59). Catalysed by 3-hydroxyacyl-[acyl-carrier protein] dehydratase / trans-2-decenoyl-[acyl-carrier protein] isomerase: AOQ88_01790.
(12) trans-Oct-2-enoyl-[acp] <=> Octanoyl-[acp]. Octanoyl-[acp] + NAD+ <=> trans-Oct-2-enoyl-[acp] + NADH + H+ (R04958, EC 1.3.1.9). Catalysed by enoyl-[acyl-carrier protein] reductase I: AOQ88_00355. Alternatively: Octanoyl-[acp] + NADP+ <=> trans-Oct-2-enoyl-[acp] + NADPH + H+ (R04959, EC 1.3.1.10). Catalysed by enoyl-[acyl-carrier protein] reductase I: AOQ88_00355.
(13) Octanoyl-[acp] + Malonyl-[acyl-carrier protein] => 3-Oxodecanoyl-[acp]. Octanoyl-[acp] + Malonyl-[acyl-carrier protein] <=> 3-Oxodecanoyl-[acp] + CO2 + Acyl-carrier protein (R04960, EC 2.3.1.41). Catalysed by 3-oxoacyl-[acyl-carrier-protein] synthase I: AOQ88_01900.
(14) 3-Oxodecanoyl-[acp] <=> (3R)-3-Hydroxydecanoyl-[acyl-carrier protein]. (3R)-3-Hydroxydecanoyl-[acyl-carrier protein] + NADP+ <=> 3-Oxodecanoyl-[acp] + NADPH (R04534, EC 1.1.1.100). Catalysed by 3-oxoacyl-[acyl-carrier protein] reductase: fabG.
(15) (3R)-3-Hydroxydecanoyl-[acyl-carrier protein] <=> trans-Dec-2-enoyl-[acp]. (3R)-3-Hydroxydecanoyl-[acyl-carrier protein] <=> trans-Dec-2-enoyl-[acp] + H2O (R04535, EC 4.2.1.59). Catalysed by 3-hydroxyacyl-[acyl-carrier protein] dehydratase / trans-2-decenoyl-[acyl-carrier protein] isomerase: AOQ88_01790.
(16) trans-Dec-2-enoyl-[acp] <=> Decanoyl-[acp]. Decanoyl-[acp] + NAD+ <=> trans-Dec-2-enoyl-[acp] + NADH + H+ (R04961, EC 1.3.1.9). Catalysed by enoyl-[acyl-carrier protein] reductase I: AOQ88_00355. Alternatively: Decanoyl-[acp] + NADP+ <=> trans-Dec-2-enoyl-[acp] + NADPH + H+ (R04962, EC 1.3.1.10). Catalysed by enoyl-[acyl-carrier protein] reductase I: AOQ88_00355.
(17) Decanoyl-[acp] + Malonyl-[acyl-carrier protein] => 3-Oxododecanoyl-[acp]. Decanoyl-[acp] + Malonyl-[acyl-carrier protein] <=> 3-Oxododecanoyl-[acp] + CO2 + Acyl-carrier protein (R04963, EC 2.3.1.41). Catalysed by 3-oxoacyl-[acyl-carrier-protein] synthase I: AOQ88_01900.
(18) 3-Oxododecanoyl-[acp] <=> (3R)-3-Hydroxydodecanoyl-[acyl-carrier protein]. (3R)-3-Hydroxydodecanoyl-[acyl-carrier protein] + NADP+ <=> 3-Oxododecanoyl-[acp] + NADPH + H+ (R04964, EC 1.1.1.100). Catalysed by 3-oxoacyl-[acyl-carrier protein] reductase: fabG.
(19) (3R)-3-Hydroxydodecanoyl-[acyl-carrier protein] <=> trans-Dodec-2-enoyl-[acp]. (3R)-3-Hydroxydodecanoyl-[acyl-carrier protein] <=> trans-Dodec-2-enoyl-[acp] + H2O (R04965, EC 4.2.1.59). Catalysed by 3-hydroxyacyl-[acyl-carrier protein] dehydratase / trans-2-decenoyl-[acyl-carrier protein] isomerase: AOQ88_01790.
(20) trans-Dodec-2-enoyl-[acp] <=> Dodecanoyl-[acyl-carrier protein]. Dodecanoyl-[acyl-carrier protein] + NAD+ <=> trans-Dodec-2-enoyl-[acp] + NADH + H+ (R04724, EC 1.3.1.9). Catalysed by enoyl-[acyl-carrier protein] reductase I: AOQ88_00355. Alternatively: Dodecanoyl-[acyl-carrier protein] + NADP+ <=> trans-Dodec-2-enoyl-[acp] + NADPH + H+ (R04725, EC 1.3.1.10). Catalysed by enoyl-[acyl-carrier protein] reductase I: AOQ88_00355.
(21) Dodecanoyl-[acyl-carrier protein] + Malonyl-[acyl-carrier protein] => 3-Oxotetradecanoyl-[acp]. Dodecanoyl-[acyl-carrier protein] + Malonyl-[acyl-carrier protein] <=> 3-Oxotetradecanoyl-[acp] + CO2 + Acyl-carrier protein (R04726, EC 2.3.1.41). Catalysed by 3-oxoacyl-[acyl-carrier-protein] synthase I: AOQ88_01900.
(22) 3-Oxotetradecanoyl-[acp] <=> (3R)-3-Hydroxytetradecanoyl-[acyl-carrier protein]. (3R)-3-Hydroxytetradecanoyl-[acyl-carrier protein] + NADP+ <=> 3-Oxotetradecanoyl-[acp] + NADPH + H+ (R04566, EC 1.1.1.100). Catalysed by 3-oxoacyl-[acyl-carrier protein] reductase: fabG.
(23) (3R)-3-Hydroxytetradecanoyl-[acyl-carrier protein] <=> trans-Tetradec-2-enoyl-[acp]. (3R)-3-Hydroxytetradecanoyl-[acyl-carrier protein] <=> trans-Tetradec-2-enoyl-[acp] + H2O (R04568, EC 4.2.1.59). Catalysed by 3-hydroxyacyl-[acyl-carrier protein] dehydratase / trans-2-decenoyl-[acyl-carrier protein] isomerase: AOQ88_01790.
(24) trans-Tetradec-2-enoyl-[acp] <=> Tetradecanoyl-[acp]. Tetradecanoyl-[acp] + NAD+ <=> trans-Tetradec-2-enoyl-[acp] + NADH + H+ (R04966, EC 1.3.1.9). Catalysed by enoyl-[acyl-carrier protein] reductase I: AOQ88_00355. Alternatively: Tetradecanoyl-[acp] + NADP+ <=> trans-Tetradec-2-enoyl-[acp] + NADPH + H+ (R04967, EC 1.3.1.10). Catalysed by enoyl-[acyl-carrier protein] reductase I: AOQ88_00355.
(25) Tetradecanoyl-[acp] + Malonyl-[acyl-carrier protein] => 3-Oxohexadecanoyl-[acp]. Tetradecanoyl-[acp] + Malonyl-[acyl-carrier protein] <=> 3-Oxohexadecanoyl-[acp] + CO2 + Acyl-carrier protein (R04968, EC 2.3.1.41). Catalysed by 3-oxoacyl-[acyl-carrier-protein] synthase I: AOQ88_01900.
(26) 3-Oxohexadecanoyl-[acp] <=> (3R)-3-Hydroxypalmitoyl-[acyl-carrier protein]. (3R)-3-Hydroxypalmitoyl-[acyl-carrier protein] + NADP+ <=> 3-Oxohexadecanoyl-[acp] + NADPH + H+ (R04543, EC 1.1.1.100). Catalysed by 3-oxoacyl-[acyl-carrier protein] reductase: fabG.
(27) (3R)-3-Hydroxypalmitoyl-[acyl-carrier protein] <=> trans-Hexadec-2-enoyl-[acp]. (3R)-3-Hydroxypalmitoyl-[acyl-carrier protein] <=> trans-Hexadec-2-enoyl-[acp] + H2O (R04544, EC 4.2.1.59). Catalysed by 3-hydroxyacyl-[acyl-carrier protein] dehydratase / trans-2-decenoyl-[acyl-carrier protein] isomerase: AOQ88_01790.
(28) trans-Hexadec-2-enoyl-[acp] <=> Hexadecanoyl-[acp]. Hexadecanoyl-[acp] + NAD+ <=> trans-Hexadec-2-enoyl-[acp] + NADH + H+ (R04969, EC 1.3.1.9). Catalysed by enoyl-[acyl-carrier protein] reductase I: AOQ88_00355. Alternatively: Hexadecanoyl-[acp] + NADP+ <=> trans-Hexadec-2-enoyl-[acp] + NADPH + H+ (R04970, EC 1.3.1.10). Catalysed by enoyl-[acyl-carrier protein] reductase I: AOQ88_00355.

Further reactions:
- Acetyl-CoA <=> Malonyl-CoA. ATP + Acetyl-CoA + HCO3- <=> ADP + Orthophosphate + Malonyl-CoA (R00742, EC 6.4.1.2). Catalysed by acetyl-CoA carboxylase carboxyl transferase subunit alpha: AOQ88_01215.
- Acyl-[acyl-carrier protein] + Malonyl-[acyl-carrier protein] => 3-Oxoacyl-[acyl-carrier protein]. Acyl-[acyl-carrier protein] + Malonyl-[acyl-carrier protein] <=> 3-Oxoacyl-[acyl-carrier protein] + CO2 + Acyl-carrier protein (R02768, EC 2.3.1.41). Catalysed by 3-oxoacyl-[acyl-carrier-protein] synthase I: AOQ88_01900.
- 3-Oxoacyl-[acyl-carrier protein] <=> (3R)-3-Hydroxyacyl-[acyl-carrier protein]. (3R)-3-Hydroxyacyl-[acyl-carrier protein] + NADP+ <=> 3-Oxoacyl-[acyl-carrier protein] + NADPH + H+ (R02767, EC 1.1.1.100). Catalysed by 3-oxoacyl-[acyl-carrier protein] reductase: fabG.
- (3R)-3-Hydroxyacyl-[acyl-carrier protein] <=> trans-2,3-Dehydroacyl-[acyl-carrier protein]. (3R)-3-Hydroxyacyl-[acyl-carrier protein] <=> trans-2,3-Dehydroacyl-[acyl-carrier protein] + H2O (R10208, EC 4.2.1.59). Catalysed by 3-hydroxyacyl-[acyl-carrier protein] dehydratase / trans-2-decenoyl-[acyl-carrier protein] isomerase: AOQ88_01790.
- trans-2,3-Dehydroacyl-[acyl-carrier protein] <=> Acyl-[acyl-carrier protein]. Acyl-[acyl-carrier protein] + NAD+ <=> trans-2,3-Dehydroacyl-[acyl-carrier protein] + NADH + H+ (R01403, EC 1.3.1.9). Catalysed by enoyl-[acyl-carrier protein] reductase I: AOQ88_00355.
- trans-2,3-Dehydroacyl-[acyl-carrier protein] <=> Acyl-[acyl-carrier protein]. Acyl-[acyl-carrier protein] + NADP+ <=> trans-2,3-Dehydroacyl-[acyl-carrier protein] + NADPH + H+ (R01404, EC 1.3.1.10). Catalysed by enoyl-[acyl-carrier protein] reductase I: AOQ88_00355.
- Hexadecanoyl-[acp] + Malonyl-[acyl-carrier protein] => 3-Oxostearoyl-[acp]. Hexadecanoyl-[acp] + Malonyl-[acyl-carrier protein] <=> 3-Oxostearoyl-[acp] + Acyl-carrier protein + CO2 (R07762, EC 2.3.1.41). Catalysed by 3-oxoacyl-[acyl-carrier-protein] synthase I: AOQ88_01900.
- 3-Oxostearoyl-[acp] <=> (3R)-3-Hydroxyoctadecanoyl-[acyl-carrier protein]. 3-Oxostearoyl-[acp] + NADPH + H+ <=> (3R)-3-Hydroxyoctadecanoyl-[acyl-carrier protein] + NADP+ (R07763, EC 1.1.1.100). Catalysed by 3-oxoacyl-[acyl-carrier protein] reductase: fabG.
- (2E)-Octadecenoyl-[acp] <=> Octadecanoyl-[acyl-carrier protein]. (2E)-Octadecenoyl-[acp] + NADH + H+ <=> Octadecanoyl-[acyl-carrier protein] + NAD+ (R07765, EC 1.3.1.9). Catalysed by enoyl-[acyl-carrier protein] reductase I: AOQ88_00355.
- trans-Dec-2-enoyl-[acp] <=> cis-Dec-3-enoyl-[acp] (R07639, EC 5.3.3.14). Catalysed by 3-hydroxyacyl-[acyl-carrier protein] dehydratase / trans-2-decenoyl-[acyl-carrier protein] isomerase: AOQ88_01790.

This pathway is Fatty acid biosynthesis - Candidatus Riesia sp. GBBU.
KEGG pathway rig00061
Class: Metabolism > Lipid metabolism

Modules complete in this genome:
- Fatty acid biosynthesis, elongation (M00083)
